A KEGG organism pathway
Organism: Bacillus zhangzhouensis (Prokaryotes > Bacteria > Bacilli > Bacillus)
Derived from the reference map by orthology, which does not show that the pathway is active here.
Only part of this genome's gene assignments is listed here.

## Interactions and regulation (reference wiring, genes placed by orthology)
- NF868_13975 [MMAB] activates Cob(II)alamin by binding.

## Genes
- NF868_13975: cob(I)yrinic acid a,c-diamide adenosyltransferase [K00798; EC 2.5.1.17]

This pathway is Cobalamin transport and metabolism - Bacillus zhangzhouensis.
KEGG pathway bzh04980
Class: Organismal Systems > Digestive system
